Organism: Malus domestica
Source: MapMan bin assignment (PLAZA 5.0)

Receptor protein (4):
MD03G1273300, MD04G1212400, MD11G1296000, MD12G1227200

Transducer (8):
MD02G1039600, MD15G1180500, MD17G1260700, MD09G1007200, MD17G1011100, MD13G1022100, MD16G1023300, MD09G1264800

Substrate adaptor of SCF ubiquitin ligase (5):
MD03G1267000, MD15G1075800, MD09G1123900, MD17G1114700, MD08G1091700

MapMan bin: Phytohormone action > gibberellin > perception and signal transduction
Identifier: 11.6.2
Parent bin: Phytohormone action > gibberellin
Child terms with annotated genes: Phytohormone action > gibberellin > perception and signal transduction > receptor protein (GID1) (4); Phytohormone action > gibberellin > perception and signal transduction > signal transducer (DELLA) (8); Phytohormone action > gibberellin > perception and signal transduction > substrate adaptor of SCF ubiquitin ligase (SLY) (5)
